Organism: Halolamina pelagica. Proteins placed by automatic annotation (unreviewed entries).

Member: purine-nucleoside phosphorylase (EC 2.4.2.1). Genes: mtnP (SY89_01190, A0A0P7GPA9), SAMN05216277_10519 (A0A1I5RK03)
  a purine D-ribonucleoside + phosphate = a purine nucleobase + alpha-D-ribose 1-phosphate [RHEA:19805]

Pathway: purine nucleoside salvage (purine metabolism) in Halolamina pelagica.
